Chlorophyll degradation in Hevea brasiliensis

Class: Porphyrin-containing compound metabolism. Proteins placed by automatic annotation (unreviewed entries).

Member: chlorophyllase (EC 3.1.1.14). Genes: GH714_003780 (A0A6A6KMF1)
  a chlorophyll + H2O = a chlorophyllide + phytol + H(+) [RHEA:19605]
Other members. Genes: GH714_036864 (A0A6A6MQX9), GH714_036875 (A0A6A6MSE9), GH714_025575 (A0A6A6NJ01), GH714_025718 (A0A6A6NJ11)
